A KEGG organism pathway
Organism: Tinamus guttatus (white-throated tinamou) (Eukaryotes > Animals > Birds > Palaeognathae)
Derived from the reference map by orthology, which does not show that the pathway is active here.
Only part of this genome's gene assignments is listed here.

## Interactions and regulation (reference wiring, genes placed by orthology)
- Key: -> activation, -| inhibition, => induced expression, =| repressed expression, --- binding, -+- dissociation, ..> indirect effect, -/- lost interaction, ... state change.
- ATM phosphorylates BRCA1
- BRCA1 --- BRIP1; BARD1; RBBP8; PALB2; ABRAXAS1
- BRCA1 is linked to BRCA2 and SEM1 (relation type not given)
- RBBP8 --- MRE11
- BRIP1 --- TOPBP1
- BRCA2 --- SEM1
- PALB2 --- BRCA2
- RAD50 --- MRE11; RBBP8
- RAD50 is linked to NBN (relation type not given)
- BABAM1 --- BABAM2; BRCC3; ABRAXAS1
- BABAM1 is linked to UIMC1 (relation type not given)
- SYCP3 -| BRCA2

## Genes
- PNPT1 (104571122): polyribonucleotide nucleotidyltransferase 1, mitochondrial [K00962; EC 2.7.7.8]
- CDK1 (104576136): cyclin-dependent kinase 1 [K02087; EC 2.7.11.22, 2.7.11.23]
- MCM5 (104571087): DNA replication licensing factor MCM5 [K02209; EC 5.6.2.3]
- MCM4 (104566322): DNA replication licensing factor MCM4 [K02212; EC 5.6.2.3]
- POLD2 (104574184): DNA polymerase delta subunit 2 [K02328]
- MCM2 (104565118): DNA replication licensing factor MCM2 [K02540; EC 5.6.2.3]
- MCM3 (104576090): DNA replication licensing factor MCM3 [K02541; EC 5.6.2.3]
- MCM6 (104569168): DNA replication licensing factor MCM6 [K02542; EC 5.6.2.3]
- RAD1 (104565525): cell cycle checkpoint protein RAD1 [K02830; EC 3.1.11.2]
- TOP3A (104566234): DNA topoisomerase 3-alpha [K03165; EC 5.6.2.1]
- TOP3B (104573489): DNA topoisomerase 3-beta-1 [K03165; EC 5.6.2.1]
- POLD3 (104574046): DNA polymerase delta subunit 3 [K03504]
- RAD51 (104568707): DNA repair protein RAD51 [K04482]
- ATM (104573476): LOW QUALITY PROTEIN: serine-protein kinase ATM [K04728; EC 2.7.11.1]
- ATR (104571279): LOW QUALITY PROTEIN: serine/threonine-protein kinase ATR [K06640; EC 2.7.11.1]
- CHEK2 (104566530): serine/threonine-protein kinase Chk2 isoform X1 [K06641; EC 2.7.11.1]
- RAD17 (104571094): cell cycle checkpoint protein [K06662]
- RPA1 (104580933): replication protein A 70 kDa DNA-binding subunit [K07466]
- MLH1 (104576410): DNA mismatch repair protein MLH1 [K08734]
- MSH6 (104565019): DNA mismatch repair protein MSH6 [K08737]
- BRCA2 (104578740): breast cancer 2 susceptibility protein [K08775]
- UBE2N (104565925): ubiquitin-conjugating enzyme E2 N [K10580; EC 2.3.2.23]
- HERC2 (104574045): E3 ubiquitin-protein ligase HERC2 [K10595; EC 2.3.2.26]
- BRCA1 (104576611): breast cancer type 1 susceptibility protein [K10605; EC 2.3.2.27]
- RAD18 (104577214): E3 ubiquitin-protein ligase RAD18 [K10627; EC 2.3.2.27]
- RNF8 (104567208): E3 ubiquitin-protein ligase RNF8 [K10667; EC 2.3.2.27]
- BARD1 (104572180): BRCA1-associated RING domain protein 1 [K10683]
- TOPBP1 (104567216): topoisomerase (DNA) II binding protein 1 [K10728]
- RPA2 (104575746): replication protein A 32 kDa subunit [K10739]
- RPA3 (104580849): replication protein A 14 kDa subunit [K10740]
- DNA2 (104580160): DNA replication ATP-dependent helicase/nuclease DNA2 [K10742; EC 5.6.2.3, 3.1.-.-]
- EXO1 (104567137): exonuclease 1 [K10746; EC 3.1.-.-]
- LIG1 (104568919): DNA ligase 1 [K10747; EC 6.5.1.1, 6.5.1.6, 6.5.1.7]
- MRE11 (104565856): double-strand break repair protein MRE11 [K10865]
- RAD50 (104565741): DNA repair protein RAD50 [K10866; EC 3.6.-.-]
- NBN (104572490): nibrin [K10867]
- RAD51B (104565498): RAD51-like protein 1 [K10869]
- RAD51C (104568874): RAD51-like protein 2 [K10870]
- RAD51D (104576601): RAD51-like protein 3 [K10871]
- RAD52 (104566984): DNA repair and recombination protein RAD52 [K10873]
- RAD54L (104567238): DNA repair and recombination protein RAD54 and RAD54-like protein [K10875; EC 5.6.2.-]
- RAD54B (104574463): DNA repair and recombination protein RAD54B [K10877; EC 5.6.2.-]
- XRCC2 (104569981): DNA-repair protein XRCC2 [K10879]
- XRCC3 (104577677): DNA-repair protein XRCC3 [K10880]
- SEM1 (104564646): 26 proteasome complex subunit DSS1 [K10881]
- PALB2 (104569282): partner and localizer of BRCA2 [K10897]
- WRN (104564794): Werner syndrome ATP-dependent helicase [K10900; EC 5.6.2.4]
- BLM (104570265): Bloom syndrome protein [K10901; EC 5.6.2.4]
- HUS1 (104567640): HUS1 checkpoint protein [K10903]
- ATRIP (104565593): ATR interacting protein [K10905]
- RMI1 (104572623): RecQ-mediated genome instability protein 1 [K10990]
- RTEL1 (104567142): regulator of telomere elongation helicase 1 isoform X1 [K11136; EC 5.6.2.3]
- 104564416: histone H2A type 2-C [K11251]
- 104564438: histone H2A-like [K11251]
- 104566133: histone H2A type 2-C [K11251]
- 104566340: histone H2A.V-like [K11251]
- 104566813: histone H2A-IV [K11251]
- H2AZ1 (104567001): histone H2A.Z [K11251]
- 104574917: histone H2A.J [K11251]
- MACROH2A1 (104575636): core histone macro-H2A.1 isoform X1 [K11251]
- MACROH2A2 (104576239): core histone macro-H2A.2 [K11251]
- 104577409: histone H2A-IV-like [K11251]
- 104579130: histone H2A-IV-like [K11251]
- 104579177: histone H2A-like [K11251]
- 104579451: histone H2A-beta, sperm-like [K11251]
- 104580970: histone H2A, sperm-like [K11251]
- 104580972: histone H2A, sperm-like [K11251]
- PDS5B (104578738): sister chromatid cohesion protein PDS5 [K11267]
- BRCC3 (104577055): lys-63-specific deubiquitinase BRCC36 isoform X1 [K11864; EC 3.4.19.-]
- BABAM2 (104565084): BRCA1-A complex subunit BRE [K12173]
- PIF1 (104578984): ATP-dependent DNA helicase PIF1 [K15255; EC 5.6.2.3]
- GEN1 (104567839): holliday junction resolvase GEN1/YEN1 [K15338; EC 3.1.-.-]
- BRIP1 (104575241): Fanconi anemia group J protein [K15362; EC 5.6.2.3]
- PIAS4 (104576308): E3 SUMO-protein ligase PIAS4 [K16065; EC 2.3.2.27]
- SYCP3 (104578355): synaptonemal complex protein 3 [K19528]
- RBBP8 (104576564): DNA endonuclease RBBP8 [K20773; EC 3.1.-.-]
- ABRAXAS1 (104566404): BRCA1-A complex subunit Abraxas [K20774]
- UIMC1 (104571938): BRCA1-A complex subunit RAP80 [K20775]
- BABAM1 (104567916): BRISC and BRCA1-A complex member 1 [K20776]
- RNF168 (104577243): E3 ubiquitin-protein ligase RNF168 [K20779; EC 2.3.2.31]
- TP53BP1 (104578502): tumor suppressor p53-binding protein 1 [K20915]
- NSMCE2 (104579912): E3 SUMO-protein ligase NSE2 [K22756; EC 2.3.2.-]
- FIGNL1 (104573668): fidgetin-like protein 1 [K22766; EC 5.6.2.-]
- SMC5 (104578842): structural maintenance of chromosomes protein 5 [K22803]
- SMC6 (104567840): structural maintenance of chromosomes protein 6 [K22804]
- NSMCE1 (104574755): non-structural maintenance of chromosomes element 1 homolog isoform X1 [K22817; EC 2.3.2.27]
- NSMCE4A (104565354): non-structural maintenance of chromosomes element 4 [K22825]
- ZSWIM7 (104572422): zinc finger SWIM domain-containing protein 7 [K25770]

The pathway described above: Homologous recombination - Tinamus guttatus (white-throated tinamou)
KEGG pathway tgt03440
Class: Genetic Information Processing > Replication and repair
